Galactose metabolism in Actinosynnema pretiosum

Class: Carbohydrate metabolism. Proteins placed by automatic annotation (unreviewed entries).

Member: UDP-glucose--hexose-1-phosphate uridylyltransferase (EC 2.7.7.12). Genes: galT (CNX65_03080, A0A290Z076)
  alpha-D-galactose 1-phosphate + UDP-alpha-D-glucose = alpha-D-glucose 1-phosphate + UDP-alpha-D-galactose [RHEA:13989]
Member: UDP-glucose 4-epimerase (EC 5.1.3.2). Genes: galE (CNX65_07260, A0A290Z260), galE (CNX65_14240, A0A290Z5Q7)
  UDP-alpha-D-glucose = UDP-alpha-D-galactose [RHEA:22168]
